# Mortierella sp. nov. GBAus27b (MorGBAus27b_1)

Carbohydrate-active enzymes of this genome, by CAZy family (JGI protein ids).
Taxonomy ID: 1954212
Lineage: cellular organisms; Eukaryota; Opisthokonta; Fungi; Fungi incertae sedis; Mortierellomycota; Mortierellomycotina; Mortierellomycetes; Mortierellales; Mortierellaceae; Mortierella; unclassified Mortierella
PMID: 35996588
Glycoside Hydrolases (GH) in 76 proteins; GlycosylTransferases (GT) in 94 proteins; Polysaccharide Lyases (PL) in 5 proteins; Carbohydrate Esterases (CE) in 19 proteins; Auxiliary Activitys (AA) in 33 proteins; Carbohydrate-Binding Modules (CBM) in 26 proteins

GH2
  432199
GH3
  500535
GH5
  418035
  421508
  499219
  494883
  497734
  492987
  529949
GH5+CBM13
  476780
GH8
  430242
GH9
  471611
GH13
  387825
GH13+GH133
  500127
GH16
  451069
  68567
  492271
  426450
  413825
  88875
GH17
  183466
  499844
GH18
  388413
  477441
  477325
  378783
  502924
  422936
  427961
  381661
  384445
GH18+CBM19
  534587
GH18+CBM5
  381043
GH20
  430475
  425815
  131641
  380993
  451801
GH25
  466919
  534601
  466916
GH27+CBM13
  502058
GH31
  413276
  456485
  480227
GH35
  450926
GH36
  476122
GH37
  424084
  430329
GH38
  452908
GH47
  482222
  382656
  458888
  379636
GH63
  121227
GH65+CBMnc
  396269
GH72+CBM43
  434795
  533868
GH81
  381104
GH85
  496077
GH89
  398817
  362803
  495177
GH95
  391663
GH184
  15253
GHnc
  421822
  411365
  386317
  115191
  502925
GT1
  452538
  38618
  177791
  532147
  95408
GT2
  371545
  380630
  452566
  495863
  500909
  384492
  393762
  495303
  505491
  360176
  476721
  408571
  75056
  391399
  477996
  160242
  518461
  455075
  379824
  394265
  391162
  380416
GT3
  455376
  479093
GT4
  429931
  391243
  445852
GT8
  496257
GT15
  379700
  386740
  439389
GT17
  391722
  411129
  384196
GT20
  404041
  390206
  436016
  484727
  494533
  400961
GT21
  19983
  205080
GT22
  517520
  435373
  150842
  504590
GT24
  493203
GT31
  179273
GT31+GT32
  423251
  407090
GT33
  489601
GT34
  462824
  81534
  446343
GT35
  455872
GT39
  527774
  478678
  380830
  516484
  416296
  415055
  429501
  497652
GT41
  503917
GT47
  188335
  502378
GT48
  379481
  518886
GT49
  393621
  498100
  502856
  76641
  471353
GT50
  388637
GT57
  381751
  416483
GT58
  381604
GT59
  474789
GT62
  374182
GT66
  394100
GT71
  198393
  415194
  410685
  389759
  465897
GT76
  460017
GTnc
  420283
PL3
  495123
PL14
  387622
  391639
PL38
  446060
  524989
CE4
  410354
  440583
  521945
  483996
  450657
  388807
  424303
  385066
  424644
  32342
  46755
  422531
  367991
  375111
  378684
CE9
  520154
  448458
CEnc
  376443
  67553
AA1
  452608
  384068
AA3
  385171
  34235
  34240
AA5
  443718
  220954
  389831
AA10
  534141
AA11
  492743
  420765
  421308
  496194
  428590
  434037
  444932
  493119
  240066
  17893
  492747
  492715
  500258
  63202
  426830
  451762
  434033
  453757
  505824
  163299
  524127
  451532
  487266
CBM5+CBM5
  430400
  427005
CBM12
  449122
CBM13
  462788
  387405
CBM18
  148512
CBM18+AA5
  465858
CBM18+GH16
  163225
  450841
CBM21
  494251
  158642
CBM48
  458359
  106509
  304932
CBM48+GH13
  393814
  378413
  439495
CBM50
  500155
  527323